MapMan bin: Vesicle trafficking > post-Golgi trafficking > vesicle tethering > RAB5-RAB7-dependent pathway
Species: Solanum lycopersicum
Database: MapMan bin assignment (PLAZA 5.0)
Identifier: 22.3.4.5
Parent bin: Vesicle trafficking > post-Golgi trafficking > vesicle tethering
Child terms with annotated genes: Vesicle trafficking > post-Golgi trafficking > vesicle tethering > RAB5-RAB7-dependent pathway > small GTPase (RAB5) (4); Vesicle trafficking > post-Golgi trafficking > vesicle tethering > RAB5-RAB7-dependent pathway > RAB5 nucleotide exchange factor (VPS9) (1); Vesicle trafficking > post-Golgi trafficking > vesicle tethering > RAB5-RAB7-dependent pathway > RAB5 canonical effector (EREX) (2); Vesicle trafficking > post-Golgi trafficking > vesicle tethering > RAB5-RAB7-dependent pathway > RAB5 plant-specific effector (PUF2) (1); Vesicle trafficking > post-Golgi trafficking > vesicle tethering > RAB5-RAB7-dependent pathway > MON1-CCZ1 RAB7 nucleotide exchange factor complex (2)

Vesicle trafficking > post-Golgi trafficking > vesicle tethering > RAB5-RAB7-dependent pathway > small GTPase (RAB5) (4):
LOC101245117 LOC101247094 LOC101261973 LOC101265393

Vesicle trafficking > post-Golgi trafficking > vesicle tethering > RAB5-RAB7-dependent pathway > RAB5 nucleotide exchange factor (VPS9) (1):
- LOC101253937 (vacuolar protein sorting-associated protein 9A)

Vesicle trafficking > post-Golgi trafficking > vesicle tethering > RAB5-RAB7-dependent pathway > RAB5 canonical effector (EREX) (2):
- Solyc03g116830.4
- Solyc08g042130.2

Vesicle trafficking > post-Golgi trafficking > vesicle tethering > RAB5-RAB7-dependent pathway > RAB5 plant-specific effector (PUF2) (1):
LOC101247822

Vesicle trafficking > post-Golgi trafficking > vesicle tethering > RAB5-RAB7-dependent pathway > MON1-CCZ1 RAB7 nucleotide exchange factor complex (2):
LOC101252654, LOC101256369
